A KEGG organism pathway
Organism: Plasmodium coatneyi (Eukaryotes > Protists > Alveolates > Apicomplexans)
The steps and any description are KEGG's general ones. This genome's genes are matched to them by orthology.

Reactions:
Deamino-NAD+ => NAD+. ATP + Deamino-NAD+ + L-Glutamine + H2O <=> AMP + Diphosphate + NAD+ + L-Glutamate (R00257, EC 6.3.5.1). Catalysed by NAD+ synthase (glutamine-hydrolysing): PCOAH_00016540.
Nicotinate D-ribonucleotide <=> Nicotinate. Nicotinate D-ribonucleotide + Diphosphate + ADP + Orthophosphate <=> Nicotinate + 5-Phospho-alpha-D-ribose 1-diphosphate + ATP + H2O + H+ (R01724, EC 6.3.4.21). Catalysed by nicotinate phosphoribosyltransferase: PCOAH_00033930.
Nicotinate D-ribonucleotide => Nicotinate D-ribonucleoside. Nicotinate D-ribonucleotide + H2O <=> Nicotinate D-ribonucleoside + Orthophosphate (R03346, EC 3.1.3.-). Catalysed by IMP and pyridine-specific 5'-nucleotidase: PCOAH_00006900.
NAD+ => NADP+. ATP + NAD+ <=> ADP + NADP+ (R00104, EC 2.7.1.23). Catalysed by NAD+ kinase: PCOAH_00017880.
NAD+ <=> NADP+. NADPH + NAD+ <=> NADP+ + NADH (R00112, EC 1.6.1.1). Catalysed by NAD(P) transhydrogenase: PCOAH_00045830.
Nicotinamide D-ribonucleotide => Nicotinamide-beta-riboside. Nicotinamide D-ribonucleotide + H2O <=> Nicotinamide-beta-riboside + Orthophosphate (R02323, EC 3.1.3.-). Catalysed by IMP and pyridine-specific 5'-nucleotidase: PCOAH_00006900.

Name of this pathway: Nicotinate and nicotinamide metabolism - Plasmodium coatneyi
KEGG pathway pcot00760
Class: Metabolism > Metabolism of cofactors and vitamins
